Gluconeogenesis in Thermoproteus tenax Kra 1

Genome GCF_000253055.1 (Crenarchaeota); 2 of 6 orthologous groups present.

- PpsA, Phosphoenolpyruvate synthase/pyruvate phosphate dikinase (COG0574; EC 2.7.9.1;EC 2.7.9.2): TTX_RS03300 (WP_014126598.1, 915 aa), TTX_RS04390 (WP_014126819.1, 810 aa)
  pyruvate + phosphate + ATP = phosphoenolpyruvate + AMP + diphosphate + H(+); pyruvate + ATP + H2O = phosphoenolpyruvate + AMP + phosphate + 2 H(+)
- SuhB, Archaeal fructose-1,6-bisphosphatase (COG0483; EC 3.1.3.11): TTX_RS08280 (WP_014127592.1, 263 aa)
  beta-D-fructose 1,6-bisphosphate + H2O = beta-D-fructose 6-phosphate + phosphate
Not found in this genome: PckA (COG1866), PckG (COG1274), Fbp (COG0158), FbpC (COG3855)
